Lipoprotein biosynthesis (diacylglyceryl transfer) in Muriicola soli

Class: Protein modification. Proteins placed by automatic annotation (unreviewed entries).

Member: phosphatidylglycerol--prolipoprotein diacylglyceryl transferase (EC 2.5.1.145). Genes: lgt (EQY75_09590, A0A411EAK2)
  L-cysteinyl-[prolipoprotein] + a 1,2-diacyl-sn-glycero-3-phospho-(1'-sn-glycerol) = an S-1,2-diacyl-sn-glyceryl-L-cysteinyl-[prolipoprotein] + sn-glycerol 1-phosphate + H(+) [RHEA:56712]
